AGORA2 Klebsiella oxytoca ICU1 2b: ROS detoxification
Organism: Klebsiella oxytoca ICU1 2b
3 reactions and 7 genes.
Reactions are grouped by the subsystem they have in other AGORA2 strains.

1. Superoxide Dismutase (SPODM), EC 1.15.1.1
   2 H+ + 2 superoxide => Hydrogen peroxide + O2  (cytoplasm)
   Genes: Klebsiella_oxytoca_ICU1_2b__.RAST.CDS.5562 or Klebsiella_oxytoca_ICU1_2b__.RAST.CDS.2446 or Klebsiella_oxytoca_ICU1_2b__.RAST.CDS.2436

2. hydrogen peroxide reductase (thioredoxin) (THIORDXi), EC 1.11.1.7
   Hydrogen peroxide + Reduced thioredoxin => 2 H2O + Oxidized thioredoxin  (cytoplasm)
   Genes: Klebsiella_oxytoca_ICU1_2b__.RAST.CDS.3526

3. Hydrogen-Peroxide:Hydrogen-Peroxide Oxidoreductase Ec:1.11.1.6 (r0010)
   2 Hydrogen peroxide => 2 H2O + O2  (cytoplasm)
   Genes: Klebsiella_oxytoca_ICU1_2b__.RAST.CDS.553 or Klebsiella_oxytoca_ICU1_2b__.RAST.CDS.438 or Klebsiella_oxytoca_ICU1_2b__.RAST.CDS.275

Genes: Klebsiella_oxytoca_ICU1_2b__.RAST.CDS.5562, Klebsiella_oxytoca_ICU1_2b__.RAST.CDS.2446, Klebsiella_oxytoca_ICU1_2b__.RAST.CDS.2436, Klebsiella_oxytoca_ICU1_2b__.RAST.CDS.3526, Klebsiella_oxytoca_ICU1_2b__.RAST.CDS.553, Klebsiella_oxytoca_ICU1_2b__.RAST.CDS.438, Klebsiella_oxytoca_ICU1_2b__.RAST.CDS.275